Peptidoglycan biosynthesis in Ditibartonella choladocola

Class: Cell wall biogenesis. Proteins placed by automatic annotation (unreviewed entries).

Member: D-alanine--D-alanine ligase (EC 6.3.2.4). Genes: ddl (BBC0122_015350, A0A1U9MIU9)
  2 D-alanine + ATP = D-alanyl-D-alanine + ADP + phosphate + H(+) [RHEA:11224]
Member: UDP-N-acetylmuramate dehydrogenase (EC 1.3.1.98). Genes: murB (BBC0122_015360, A0A1U9MIV2)
  UDP-N-acetyl-alpha-D-muramate + NADP(+) = UDP-N-acetyl-3-O-(1-carboxyvinyl)-alpha-D-glucosamine + NADPH + H(+) [RHEA:12248]
Member: glutamate racemase (EC 5.1.1.3). Genes: murI (BBC0122_012690, A0A1U9MI27)
  L-glutamate = D-glutamate [RHEA:12813]
Member: UDP-N-acetylmuramoyl-L-alanine--D-glutamate ligase (EC 6.3.2.9). Genes: murD (BBC0122_015400, A0A1U9MIC2)
  UDP-N-acetyl-alpha-D-muramoyl-L-alanine + D-glutamate + ATP = UDP-N-acetyl-alpha-D-muramoyl-L-alanyl-D-glutamate + ADP + phosphate + H(+) [RHEA:16429]
Member: UDP-N-acetylglucosamine 1-carboxyvinyltransferase (EC 2.5.1.7). Genes: murA (BBC0122_022100, A0A1U9MKQ7)
  phosphoenolpyruvate + UDP-N-acetyl-alpha-D-glucosamine = UDP-N-acetyl-3-O-(1-carboxyvinyl)-alpha-D-glucosamine + phosphate [RHEA:18681]
Member: UDP-N-acetylmuramate--L-alanine ligase (EC 6.3.2.8). Genes: murC (BBC0122_015370, A0A1U9MJ17)
  UDP-N-acetyl-alpha-D-muramate + L-alanine + ATP = UDP-N-acetyl-alpha-D-muramoyl-L-alanine + ADP + phosphate + H(+) [RHEA:23372]
Member: UDP-N-acetylmuramoyl-L-alanyl-D-glutamate--2,6-diaminopimelate ligase (EC 6.3.2.13). Genes: murE (BBC0122_015430, A0A1U9MI76)
  UDP-N-acetyl-alpha-D-muramoyl-L-alanyl-D-glutamate + meso-2,6-diaminopimelate + ATP = UDP-N-acetyl-alpha-D-muramoyl-L-alanyl-gamma-D-glutamyl-meso-2,6-diaminopimelate + ADP + phosphate + H(+) [RHEA:23676]
Member: peptidoglycan glycosyltransferase (EC 2.4.99.28). Genes: BBC0122_002540 (A0A1U9MFC9), BBC0122_007600 (A0A1U9MGN0), BBC0122_011060 (A0A1U9MH24), mtgA (BBC0122_022990, A0A1U9MKV6)
  [GlcNAc-(1->4)-Mur2Ac(oyl-L-Ala-gamma-D-Glu-L-Lys-D-Ala-D-Ala)](n)-di-trans,octa-cis-undecaprenyl diphosphate + beta-D-GlcNAc-(1->4)-Mur2Ac(oyl-L-Ala-gamma-D-Glu-L-Lys-D-Ala-D-Ala)-di-trans,octa-cis-undecaprenyl diphosphate = [GlcNAc-(1->4)-Mur2Ac(oyl-L-Ala-gamma-D-Glu-L-Lys-D-Ala-D-Ala)](n+1)-di-trans,octa-cis-undecaprenyl diphosphate + di-trans,octa-cis-undecaprenyl diphosphate + H(+) [RHEA:23708]
Member: UDP-N-acetylmuramoyl-tripeptide--D-alanyl-D-alanine ligase (EC 6.3.2.10). Genes: murF (BBC0122_015420, A0A1U9MIH6)
  D-alanyl-D-alanine + UDP-N-acetyl-alpha-D-muramoyl-L-alanyl-gamma-D-glutamyl-meso-2,6-diaminopimelate + ATP = UDP-N-acetyl-alpha-D-muramoyl-L-alanyl-gamma-D-glutamyl-meso-2,6-diaminopimeloyl-D-alanyl-D-alanine + ADP + phosphate + H(+) [RHEA:28374]
Member: phospho-N-acetylmuramoyl-pentapeptide-transferase (EC 2.7.8.13). Genes: mraY (BBC0122_015410, A0A1U9MIB5)
  UDP-N-acetyl-alpha-D-muramoyl-L-alanyl-gamma-D-glutamyl-meso-2,6-diaminopimeloyl-D-alanyl-D-alanine + di-trans,octa-cis-undecaprenyl phosphate = di-trans,octa-cis-undecaprenyl diphospho-N-acetyl-alpha-D-muramoyl-L-alanyl-D-glutamyl-meso-2,6-diaminopimeloyl-D-alanyl-D-alanine + UMP [RHEA:28386]
Member: undecaprenyldiphospho-muramoylpentapeptide beta-N-acetylglucosaminyltransferase (EC 2.4.1.227). Genes: murG (BBC0122_015380, A0A1U9MIZ6)
  di-trans,octa-cis-undecaprenyl diphospho-N-acetyl-alpha-D-muramoyl-L-alanyl-D-glutamyl-meso-2,6-diaminopimeloyl-D-alanyl-D-alanine + UDP-N-acetyl-alpha-D-glucosamine = di-trans,octa-cis-undecaprenyl diphospho-[N-acetyl-alpha-D-glucosaminyl-(1->4)]-N-acetyl-alpha-D-muramoyl-L-alanyl-D-glutamyl-meso-2,6-diaminopimeloyl-D-alanyl-D-alanine + UDP + H(+) [RHEA:31227]
Other members. Genes: BBC0122_000770 (A0A1U9MER0), BBC0122_002160 (A0A1U9MES8), murJ (BBC0122_004950, A0A1U9MFC2), BBC0122_007470 (A0A1U9MG09), BBC0122_010250 (A0A1U9MGQ4), BBC0122_008970 (A0A1U9MH20), BBC0122_009220 (A0A1U9MH32), BBC0122_009570 (A0A1U9MHC8), BBC0122_011670 (A0A1U9MHS8), BBC0122_012990 (A0A1U9MI57), BBC0122_015580 (A0A1U9MJ36), BBC0122_016490 (A0A1U9MJC2), BBC0122_022130 (A0A1U9MK35), BBC0122_023970 (A0A1U9MKP2)
